AGORA2 Propionibacterium sp HGH0353: Methionine and cysteine metabolism
Organism: Propionibacterium sp HGH0353
14 reactions and 14 genes.
Reactions are grouped by the subsystem they have in other AGORA2 strains.

1. S-adenosylhomocysteine nucleosidase reversible (AHCYSNS_r), EC 3.2.2.9
   S-Adenosyl-L-homocysteine + Water <-> Adenine + S-Ribosyl-L-homocysteine  (cytoplasm)
   Genes: (HMPREF1485_RS04495 or HMPREF1485_RS11075) and (HMPREF1485_RS04495 or HMPREF1485_RS11075)
   MetaNetX MNXR579

2. S-ribosylhomocysteine cleavage enzyme (RHCCE), EC 4.4.1.21
   S-Ribosyl-L-homocysteine -> 4,5-dihydroxy-2,3-pentanedione + L-homocysteine  (cytoplasm)
   Genes: HMPREF1485_RS08025
   MetaNetX MNXR4623

3. 5-MethyltetrahydrofolateL-homocysteine S-methyltransferase (METSr), EC 2.1.1.13
   5-Methyltetrahydrofolate + L-homocysteine <-> proton + L-methionine + 5,6,7,8-Tetrahydrofolate  (cytoplasm)
   Genes: HMPREF1485_RS11590
   MetaNetX MNXR3495

4. Methionine Adenosyltransferase (METAT), EC 2.5.1.6
   ATP + Water + L-methionine -> S-Adenosyl-L-methionine + hydrogenphosphate + Diphosphate  (cytoplasm)
   Genes: HMPREF1485_RS11555
   Rhea 21083; KEGG R00177; MetaNetX MNXR101407

5. L-methionine-S-oxide reductase, reversible (METSOXR1r), EC 1.8.4.13, 1.8.4.14
   L-Methionine Sulfoxide + Reduced thioredoxin <-> Water + L-methionine + Oxidized thioredoxin  (cytoplasm)
   Genes: HMPREF1485_RS08495
   MetaNetX MNXR83306

6. cysteine synthase (Thiosulfate) (CYSS3r), EC 2.5.1.47
   O-Acetyl-L-serine + Reduced thioredoxin + thiosulfate(2-) <-> Acetate + L-cysteine + proton + Sulfite + Oxidized thioredoxin  (cytoplasm)
   Genes: HMPREF1485_RS10415 or HMPREF1485_RS05245
   MetaNetX MNXR82091

7. O-Acetyl-L-homoserine succinate-lyase (adding cysteine) (METB1), EC 2.5.1.48
   O-Acetyl-L-homoserine + L-cysteine -> Acetate + L-cystathionine + proton  (cytoplasm)
   Genes: HMPREF1485_RS07730
   MetaNetX MNXR79604

8. cystathionine b-lyase (CYSTL), EC 4.4.1.8
   L-cystathionine + Water -> L-homocysteine + Ammonium + Pyruvate  (cytoplasm)
   Genes: HMPREF1485_RS04540
   MetaNetX MNXR93712

9. O-succinylhomoserine lyase reversible (SHSL1r), EC 4.2.99.9
   L-cysteine + O-Succinyl-L-homoserine <-> L-cystathionine + proton + Succinate  (cytoplasm)
   Genes: HMPREF1485_RS07730
   MetaNetX MNXR15065

10. O-succinylhomoserine lyase (elimination), reversible (SHSL4r), EC 4.2.99.9
   Water + O-Succinyl-L-homoserine <-> 2-Oxobutanoate + proton + Ammonium + Succinate  (cytoplasm)
   Genes: HMPREF1485_RS07730
   MetaNetX MNXR84197

11. homoserine O-trans-acetylase (HSERTA), EC 2.3.1.31
   Acetyl-CoA + L-homoserine <-> O-Acetyl-L-homoserine + Coenzyme A  (cytoplasm)
   Genes: HMPREF1485_RS11660 or HMPREF1485_RS11665
   MetaNetX MNXR3046

12. Serine acetyltransferase (EC 2.3.1.30) (SERATi)
   Acetyl-CoA + L-serine -> O-Acetyl-L-serine + Coenzyme A  (cytoplasm)
   Genes: HMPREF1485_RS02115
   MetaNetX MNXR4808

13. cysteine synthase (CYSS), EC 2.5.1.47
   O-Acetyl-L-serine + Hydrogen sulfide -> Acetate + L-cysteine + proton  (cytoplasm)
   Genes: HMPREF1485_RS10415 or HMPREF1485_RS05245
   MetaNetX MNXR30965

14. L-Serine Ammonia-Lyase Ec:4.3.1.17 (r0060)
   L-serine -> Ammonium + Pyruvate  (cytoplasm)
   Genes: HMPREF1485_RS07825 and HMPREF1485_RS07825
   MetaNetX MNXR84190